# Quorum sensing - Leuconostoc carnosum
KEGG pathway lcn02024
Organism: Leuconostoc carnosum (Prokaryotes > Bacteria > Bacilli > Leuconostoc)
Projected from a reference pathway through KEGG orthologs, so not all of it need apply to this organism.
Class: Cellular Processes > Cellular community - prokaryotes

Interactions and regulation (reference wiring, genes placed by orthology):
  C270_07515 [agrA] induces expression of C270_07515 [agrA].
  Oxygen activates C270_01320 [ciaH].
  C270_01320 [ciaH] activates C270_01315 [ciaR] by phosphorylation.
  C270_01365 [luxS] is linked to R-THMF (relation type not given).

Genes:
  C270_01365: S-ribosylhomocysteinase [K07173; EC 4.4.1.21]
  C270_03630: anthranilate synthase component I [K01657; EC 4.1.3.27]
  C270_03635: anthranilate synthase, component II [K01658; EC 4.1.3.27]
  C270_05275: putative ABC transporter branched chain amino acid-binding protein [K01999]
  C270_05270: branched chain amino acid ABC transporter permease [K01997]
  C270_05265: hydrophobic amino acid uptake (HAAT) family ABC transporter,permease LivM [K01998]
  C270_05260: putative branched chain amino acid ABC transporter ATP-binding protein [K01995]
  C270_05255: ABC transporter ATP-binding protein - branched chain amino acidtransport [K01996]
  C270_07515: response regulator [K07707]
  C270_01320: Signal transduction histidine kinase [K14982; EC 2.7.13.3]
  C270_01315: response regulator [K14983]
  C270_00435: putative oligopeptide ABC transporter substrate-binding proteinOppA [K15580]
  C270_01380: lipoprotein [K15580]
  C270_00440: oligopeptide ABC transporter permease [K15581]
  C270_00445: oligopeptide ABC transporter permease [K15582]
  C270_00450: oligopeptide ABC transporter ATP-binding protein [K15583]
  C270_00455: oligopeptide ABC transporter ATP-binding protein [K10823]
  C270_06005: membrane protein OxaA [K03217]
  C270_07770: cell division protein [K03217]
  C270_01100: putative protein translocase [K03073]
  C270_05995: SecG [K03075]
  secY (C270_00860): preprotein translocase subunit SecY [K03076]
  C270_06160: hypothetical protein [K03210]
  C270_00700: translocase [K03070; EC 7.4.2.8]
  C270_02195: signal recognition particle-docking protein FtsY [K03110]
  C270_02205: signal recognition particle protein [K03106; EC 3.6.5.4]
